Valine, leucine and isoleucine biosynthesis in Burkholderia glumae (strain BGR1)
Subsystem of Path2Models BMID000000141058, a genome-scale metabolic model of Burkholderia glumae (strain BGR1). It holds 24 reactions and 46 genes.
The model assigns no subsystems; reactions are grouped by the KEGG pathway of their KEGG reaction, so a group may be only a fragment of its pathway. Arrows are two-way because the pipeline did not curate directions.

1. R03898 (MNXR15483_i), EC 4.2.1.35
   H2O + citraconate(2-) <-> D-erythro-3-methylmalate(2-)  (intracellular)
   Genes: bglu_2g08330 or bglu_2g08350

2. (2R,3S)-3-methylmalate:NAD+ oxidoreductase (MNXR14719_i), EC 1.1.1.85, 1.1.1.n5
   NADH(2-) + CO(2) + 2-oxobutanoate <-> D-erythro-3-methylmalate(2-) + NAD(+)  (intracellular)
   Genes: bglu_2g08360

3. 3-Isopropylmalate:NAD+ oxidoreductase (MNXR3132_i), EC 1.1.1.85
   H(+) + NADH(2-) + (2S)-2-isopropyl-3-oxosuccinate(2-) <-> NAD(+) + (2R,3S)-3-isopropylmalate(2-)  (intracellular)
   Genes: bglu_2g08360

4. 3-Isopropylmalate hydro-lyase (MNXR3133_i), EC 4.2.1.33
   (2R,3S)-3-isopropylmalate(2-) <-> 2-isopropylmaleate(2-) + H2O  (intracellular)
   Genes: bglu_2g08330 or bglu_2g08350 or MetaCyc_GJI5_4332_MONOMER or MetaCyc_GJI5_4334_MONOMER

5. 2-Isopropylmalate hydro-lyase (MNXR3134_i), EC 4.2.1.33
   (2S)-2-isopropylmalate(2-) <-> 2-isopropylmaleate(2-) + H2O  (intracellular)
   Genes: bglu_2g08330 or bglu_2g08350

6. L-leucine:NAD+ oxidoreductase (deaminating) (MNXR5732_i), EC 1.4.1.9
   H(+) + NADH(2-) + NH4(+) + 4-methyl-2-oxopentanoate <-> L-leucine zwitterion + H2O + NAD(+)  (intracellular)
   Genes: bglu_1g21390 or bglu_2g02740 or bglu_2g03260 or bglu_2g05740

7. L-Leucine:2-oxoglutarate aminotransferase (MNXR31792_i), EC 2.6.1.42, 2.6.1.6, 2.6.1.67
   4-methyl-2-oxopentanoate + L-glutamate <-> L-leucine zwitterion + 2-oxoglutarate  (intracellular)
   Genes: bglu_1g21390 or bglu_2g02740 or bglu_2g03260 or bglu_2g05740 or MetaCyc_GJI5_3766_MONOMER or MetaCyc_GJI5_3823_MONOMER or MetaCyc_GJI5_4073_MONOMER or MetaCyc_GJI5_2178_MONOMER or MetaCyc_GJI5_2179_MONOMER

8. L-Valine:2-oxoglutarate aminotransferase (MNXR32586_i), EC 2.6.1.42, 2.6.1.6
   3-methyl-2-oxobutanoate + L-glutamate <-> L-valine zwitterion + 2-oxoglutarate  (intracellular)
   Genes: bglu_1g21390 or bglu_2g02740 or bglu_2g03260 or bglu_2g05740 or bglu_1g14140 or MetaCyc_GJI5_3766_MONOMER or MetaCyc_GJI5_3823_MONOMER or MetaCyc_GJI5_4073_MONOMER or MetaCyc_GJI5_2178_MONOMER or MetaCyc_GJI5_2179_MONOMER

9. L-Isoleucine:2-oxoglutarate aminotransferase (MNXR31743_i), EC 2.6.1.42, 2.6.1.67
   2-oxoglutarate + L-isoleucine zwitterion <-> (S)-3-methyl-2-oxovalerate + L-glutamate  (intracellular)
   Genes: bglu_1g21390 or bglu_2g02740 or bglu_2g03260 or bglu_2g05740 or MetaCyc_GJI5_3766_MONOMER or MetaCyc_GJI5_3823_MONOMER or MetaCyc_GJI5_4073_MONOMER or MetaCyc_GJI5_2178_MONOMER or MetaCyc_GJI5_2179_MONOMER

10. (R)-2,3-Dihydroxy-3-methylpentanoate hydro-lyase (MNXR1536_i), EC 4.2.1.9
   H2O + (S)-3-methyl-2-oxovalerate <-> (2R,3R)-2,3-dihydroxy-3-methylpentanoate  (intracellular)
   Genes: bglu_1g13630 or bglu_2g15490 or bglu_2g19750 or MetaCyc_GJI5_5049_MONOMER or MetaCyc_GJI5_5478_MONOMER or MetaCyc_GJI5_1399_MONOMER or MetaCyc_GJI5_1822_MONOMER

11. (R)-2,3-Dihydroxy-3-methylpentanoate:NADP+ oxidoreductase (isomerizing) (MNXR15892_i), EC 1.1.1.86
   H(+) + (R)-3-hydroxy-3-methyl-2-oxopentanoate + NADPH <-> (2R,3R)-2,3-dihydroxy-3-methylpentanoate + NADP(+)  (intracellular)
   Genes: bglu_1g26060

12. (R)-2,3-Dihydroxy-3-methylbutanoate:NADP+ oxidoreductase (isomerizing) (MNXR15675_i), EC 1.1.1.86
   H(+) + 3-hydroxy-3-methyl-2-oxobutanoate + NADPH <-> NADP(+) + 2,3-dihydroxy-3-methylbutanoate  (intracellular)
   Genes: bglu_1g26060

13. 2,3-Dihydroxy-3-methylbutanoate hydro-lyase (MNXR1535_i), EC 4.2.1.9
   2,3-dihydroxy-3-methylbutanoate <-> H2O + 3-methyl-2-oxobutanoate  (intracellular)
   Genes: bglu_1g13630 or bglu_2g15490 or bglu_2g19750 or MetaCyc_GJI5_5049_MONOMER or MetaCyc_GJI5_5478_MONOMER or MetaCyc_GJI5_1399_MONOMER or MetaCyc_GJI5_1822_MONOMER

14. acetyl-CoA:3-methyl-2-oxobutanoate C-acetyltransferase (thioester-hydrolysing, carboxymethyl-forming) (MNXR3135_i), EC 2.3.3.13, 4.1.3.12
   H2O + acetyl-CoA(4-) + 3-methyl-2-oxobutanoate <-> H(+) + CoA + (2S)-2-isopropylmalate(2-)  (intracellular)
   Genes: bglu_1g26030 or bglu_1g31420 or bglu_2g10170 or bglu_2g19420 or MetaCyc_GJI5_4518_MONOMER or MetaCyc_GJI5_5445_MONOMER or MetaCyc_GJI5_2652_MONOMER or MetaCyc_GJI5_3193_MONOMER

15. L-Valine:pyruvate aminotransferase (MNXR5342_i), EC 2.6.1.66
   3-methyl-2-oxobutanoate + L-alanine zwitterion <-> L-valine zwitterion + pyruvate  (intracellular)
   Genes: bglu_1g14140 or bglu_1g21390 or bglu_2g02740 or bglu_2g03260 or bglu_2g05740

16. pyruvate:2-oxobutanoate acetaldehydetransferase (decarboxylating) (MNXR385_i), EC 2.2.1.6, 4.1.3.18
   H(+) + 2-oxobutanoate + pyruvate <-> (S)-2-hydroxy-2-ethyl-3-oxobutanoate + CO(2)  (intracellular)
   Genes: bglu_1g00980 or bglu_1g26070 or bglu_1g26080 or bglu_2g00690 or bglu_2g17020 or MetaCyc_GJI5_5203_MONOMER or MetaCyc_GJI5_2656_MONOMER or MetaCyc_GJI5_2657_MONOMER

17. (S)-2-Aceto-2-hydroxybutanoate:NADP+ oxidoreductase (isomerizing) (MNXR15893_i), EC 1.1.1.86, 5.4.99.3
   (S)-2-hydroxy-2-ethyl-3-oxobutanoate <-> (R)-3-hydroxy-3-methyl-2-oxopentanoate  (intracellular)
   Genes: bglu_1g26060

18. pyruvate:pyruvate acetaldehydetransferase (decarboxylating) (MNXR392_i), EC 2.2.1.6, 4.1.3.18
   H(+) + 2 pyruvate <-> CO(2) + 2-acetyllactate  (intracellular)
   Genes: bglu_1g00980 or bglu_1g26070 or bglu_1g26080 or bglu_2g00690 or bglu_2g17020 or MetaCyc_GJI5_5203_MONOMER or MetaCyc_GJI5_2656_MONOMER or MetaCyc_GJI5_2657_MONOMER

19. 2-Acetolactate methylmutase (MNXR6714_i), EC 1.1.1.86, 5.4.99.3
   3-hydroxy-3-methyl-2-oxobutanoate <-> 2-acetyllactate  (intracellular)
   Genes: bglu_1g26060

20. R01652 (MNXR3962_i), EC 1.1.1.85
   H(+) + (2S)-2-isopropyl-3-oxosuccinate(2-) <-> CO(2) + 4-methyl-2-oxopentanoate  (intracellular)
   Genes: bglu_2g08360

21. L-Valine:NAD+ oxidoreductase(deaminating) (MNXR14818_i), EC 1.4.1.23, 1.4.1.9
   H(+) + NADH(2-) + NH4(+) + 3-methyl-2-oxobutanoate <-> L-valine zwitterion + H2O + NAD(+)  (intracellular)
   Genes: bglu_1g14140 or bglu_1g21390 or bglu_2g02740 or bglu_2g03260 or bglu_2g05740

22. L-Isoleucine:NAD+ oxidoreductase(deaminating) (MNXR14982_i), EC 1.4.1.9
   H2O + L-isoleucine zwitterion + NAD(+) <-> H(+) + NADH(2-) + NH4(+) + (S)-3-methyl-2-oxovalerate  (intracellular)
   Genes: bglu_1g21390 or bglu_2g02740 or bglu_2g03260 or bglu_2g05740

23. L-threonine ammonia-lyase (2-oxobutanoate-forming) (MNXR5058_i), EC 4.3.1.19
   NH4(+) + 2-oxobutanoate <-> L-threonine zwitterion  (intracellular)
   Genes: bglu_1g13290 or bglu_1g30870 or bglu_2g05550 or bglu_2g15050 or MetaCyc_GJI5_4054_MONOMER or MetaCyc_GJI5_5006_MONOMER or MetaCyc_GJI5_3137_MONOMER

24. (R)-2-Methylmalate hydro-lyase (MNXR7636_i), EC 4.2.1.35
   H2O + citraconate(2-) <-> D-citramalate(2-)  (intracellular)
   Genes: bglu_2g08330 or bglu_2g08350